A KEGG organism pathway
Organism: Zonotrichia albicollis (white-throated sparrow) (Eukaryotes > Animals > Birds > Passeriformes)
Derived from the reference map by orthology, which does not show that the pathway is active here.

[Genes]
NEU4 (106629514): sialidase-4 [K12357; EC 3.2.1.18]
NEU2 (102062034): sialidase-2 isoform X1 [K12357; EC 3.2.1.18]
GLB1 (102074636): beta-galactosidase [K12309; EC 3.2.1.23]
HEXB (102069171): beta-hexosaminidase subunit beta isoform X1 [K12373; EC 3.2.1.52]
HEXA (102060879): beta-hexosaminidase subunit alpha [K12373; EC 3.2.1.52]
HEXD (102073606): hexosaminidase D isoform X1 [K14459; EC 3.2.1.52]
102071326: hexosaminidase D [K14459; EC 3.2.1.52]
MAN2C1 (102070713): alpha-mannosidase 2C1 isoform X1 [K01191; EC 3.2.1.24]
MAN2B2 (102065826): epididymis-specific alpha-mannosidase [K12312; EC 3.2.1.24]
MANBA (102061941): beta-mannosidase [K01192; EC 3.2.1.25]
FUCA2 (102075189): plasma alpha-L-fucosidase isoform X1 [K01206; EC 3.2.1.51]
FUCA1 (102070313): tissue alpha-L-fucosidase [K01206; EC 3.2.1.51]
AGA (102072462): N(4)-(beta-N-acetylglucosaminyl)-L-asparaginase [K01444; EC 3.5.1.26]
106630077: glucosylceramidase [K01201; EC 3.2.1.45]
102070620: glucosylceramidase [K01201; EC 3.2.1.45]
GBA2 (102069262): non-lysosomal glucosylceramidase [K17108; EC 3.2.1.45]

Name of this pathway: Other glycan degradation - Zonotrichia albicollis (white-throated sparrow)
KEGG pathway zab00511
Class: Metabolism > Glycan biosynthesis and metabolism
